# Arginine biosynthesis - Pantoea alfalfae
KEGG pathway palf00220
Organism: Pantoea alfalfae (Prokaryotes > Bacteria > Enterobacteria > Pantoea)
Projected from a reference pathway through KEGG orthologs, so not all of it need apply to this organism.
Class: Metabolism > Amino acid metabolism

Ornithine biosynthesis, glutamate => ornithine (module M00028, complete in this genome):
1. L-Glutamate => N-Acetyl-L-glutamate. Acetyl-CoA + L-Glutamate <=> CoA + N-Acetyl-L-glutamate (R00259, EC 2.3.1.1). Catalysed by amino-acid N-acetyltransferase: argA (K6R05_03995).
2. N-Acetyl-L-glutamate => N-Acetyl-L-glutamate 5-phosphate. ATP + N-Acetyl-L-glutamate <=> ADP + N-Acetyl-L-glutamate 5-phosphate (R02649, EC 2.7.2.8). Catalysed by acetylglutamate kinase: argB (K6R05_00895).
3. N-Acetyl-L-glutamate 5-phosphate => N-Acetyl-L-glutamate 5-semialdehyde. N-Acetyl-L-glutamate 5-semialdehyde + Orthophosphate + NADP+ <=> N-Acetyl-L-glutamate 5-phosphate + NADPH + H+ (R03443, EC 1.2.1.38). Catalysed by N-acetyl-gamma-glutamyl-phosphate reductase: argC (K6R05_00890).
4. N-Acetyl-L-glutamate 5-semialdehyde => N-Acetylornithine. N-Acetylornithine + 2-Oxoglutarate <=> N-Acetyl-L-glutamate 5-semialdehyde + L-Glutamate (R02283, EC 2.6.1.11). Catalysed by acetylornithine/N-succinyldiaminopimelate aminotransferase: K6R05_01980.
5. N-Acetylornithine => L-Ornithine. N-Acetylornithine + H2O <=> Acetate + L-Ornithine (R00669, EC 3.5.1.16). Catalysed by acetylornithine deacetylase: argE (K6R05_00885).

Arginine biosynthesis, ornithine => arginine (module M00844, complete in this genome):
1. Carbamoyl phosphate + L-Ornithine => L-Citrulline. Carbamoyl phosphate + L-Ornithine <=> Orthophosphate + L-Citrulline (R01398, EC 2.1.3.3). Catalysed by ornithine carbamoyltransferase: argF (K6R05_16385).
2. L-Citrulline + L-Aspartate => N-(L-Arginino)succinate. ATP + L-Citrulline + L-Aspartate <=> AMP + Diphosphate + N-(L-Arginino)succinate (R01954, EC 6.3.4.5). Catalysed by argininosuccinate synthase: K6R05_00900.
3. N-(L-Arginino)succinate => L-Arginine + Fumarate. N-(L-Arginino)succinate <=> Fumarate + L-Arginine (R01086, EC 4.3.2.1). Catalysed by argininosuccinate lyase: argH (K6R05_00905).

Ornithine-ammonia cycle (module M00978, partly present):
1. Ammonia => L-Glutamine. ATP + L-Glutamate + Ammonia <=> ADP + Orthophosphate + L-Glutamine (R00253, EC 6.3.1.2). Catalysed by glutamine synthetase: glnA (K6R05_00455).
2. L-Glutamine => Carbamoyl phosphate. 2 ATP + L-Glutamine + HCO3- + H2O <=> 2 ADP + Orthophosphate + L-Glutamate + Carbamoyl phosphate (R00575, EC 6.3.5.5). Catalysed by carbamoyl-phosphate synthase large subunit: carB (K6R05_15755); carbamoyl-phosphate synthase small subunit: carA (K6R05_15760).
3. Carbamoyl phosphate => L-Citrulline. Reaction R01398 (argF), as in step 1 of module M00844.
4. L-Citrulline => N-(L-Arginino)succinate. Reaction R01954 (K6R05_00900), as in step 2 of module M00844.
5. N-(L-Arginino)succinate => L-Arginine. Reaction R01086 (argH), as in step 3 of module M00844.
6. L-Arginine => CO2 + Ammonia. Reaction R13308. No gene is listed for this step.

Further reactions:
- N-Acetyl-L-citrulline => L-Citrulline. N-Acetyl-L-citrulline + H2O <=> Acetate + L-Citrulline (R09107, EC 3.5.1.16). Catalysed by acetylornithine deacetylase: argE.
- L-Glutamate <=> Ammonia. L-Glutamate + NAD+ + H2O <=> 2-Oxoglutarate + Ammonia + NADH + H+ (R00243, EC 1.4.1.3). Catalysed by glutamate dehydrogenase (NAD(P)+): K6R05_20840.
- L-Glutamate <=> Ammonia. L-Glutamate + NADP+ + H2O <=> 2-Oxoglutarate + Ammonia + NADPH + H+ (R00248, EC 1.4.1.3). Catalysed by glutamate dehydrogenase (NAD(P)+): K6R05_20840.
- L-Glutamine => Ammonia. L-Glutamine + H2O <=> L-Glutamate + Ammonia (R00256, EC 3.5.1.2, 6.3.5.5). Catalysed by glutaminase: glsB (K6R05_21400); carbamoyl-phosphate synthase large subunit: carB; carbamoyl-phosphate synthase small subunit: carA.
- Urea <=> Urea-1-carboxylate. ATP + Urea + HCO3- <=> ADP + Orthophosphate + Urea-1-carboxylate (R00774, EC 6.3.4.6). Catalysed by urea/guanidine carboxylase: uca (K6R05_15910), uca (K6R05_20950).
- Urea-1-carboxylate => CO2. Urea-1-carboxylate + H2O <=> 2 CO2 + 2 Ammonia (R00005, EC 3.5.1.54). Catalysed by allophanate hydrolase: atzF (K6R05_15905).
- 2-Oxoglutarate => L-Glutamate. L-Alanine + 2-Oxoglutarate <=> Pyruvate + L-Glutamate (R00258, EC 2.6.1.2). Catalysed by alanine-synthesizing transaminase: K6R05_06050.
- 2-Oxoglutarate => L-Glutamate. L-Aspartate + 2-Oxoglutarate <=> Oxaloacetate + L-Glutamate (R00355, EC 2.6.1.1). Catalysed by aspartate aminotransferase: K6R05_12470.

Compounds on the reference map, across all species:
CO2; Ammonia; L-Glutamate; 2-Oxoglutarate; L-Aspartate; L-Arginine; L-Glutamine; L-Ornithine; Urea; Fumarate; Carbamoyl phosphate; L-Citrulline; N-Acetylornithine; N-Acetyl-L-glutamate; Urea-1-carboxylate; N-Acetyl-L-glutamate 5-semialdehyde; N-(L-Arginino)succinate; N-Acetyl-L-glutamate 5-phosphate; N-Acetyl-L-citrulline; LysW-L-glutamate; LysW-L-glutamyl 5-phosphate; LysW-L-glutamate 5-semialdehyde; LysW-L-ornithine

Modules complete in this genome:
- Ornithine biosynthesis, glutamate => ornithine (M00028)
- Arginine biosynthesis, ornithine => arginine (M00844)

Related pathways:
- Citrate cycle (TCA cycle); Pyrimidine metabolism; Alanine, aspartate and glutamate metabolism; Arginine and proline metabolism; D-Amino acid metabolism; Nitrogen metabolism
